Pyruvate oxidation in Methyloprofundus sp.

Genome GCA_016592635.1 (Gammaproteobacteria); 7 of 10 orthologous groups present.

- AcoB, Pyruvate/2-oxoglutarate/acetoin dehydrogenase complex, dehydrogenase (E1) component, beta subunit (COG0022; EC 1.2.4.1): methR_P1223 (BCG63504.1, 328 aa), methR_P2260 (BCG64479.1, 665 aa)
- AceF, Pyruvate/2-oxoglutarate dehydrogenase complex, dihydrolipoamide acyltransferase (E2) component (COG0508; EC 2.3.1.12): methR_P1057 (BCG63352.1, 422 aa), methR_P1224 (BCG63505.1, 412 aa), methR_P2261 (BCG64480.1, 372 aa), methR_P2902 (BCG65087.1, 543 aa)
- PorA, Pyruvate:ferredoxin oxidoreductase or related 2-oxoacid:ferredoxin oxidoreductase, alpha subunit (COG0674; EC 1.2.7.1): methR_P0003 (BCG62365.1, 1661 aa)
- PorB, Pyruvate:ferredoxin oxidoreductase or related 2-oxoacid:ferredoxin oxidoreductase, beta subunit (COG1013; EC 1.2.7.1): methR_P0003 (BCG62365.1, 1661 aa)
- PorG, Pyruvate:ferredoxin oxidoreductase or related 2-oxoacid:ferredoxin oxidoreductase, gamma subunit (COG1014; EC 1.2.7.1): methR_P0003 (BCG62365.1, 1661 aa)
- AcoA, TPP-dependent pyruvate or acetoin dehydrogenase subunit alpha (COG1071; EC 1.2.4.1): methR_P1222 (BCG63503.1, 350 aa), methR_P2260 (BCG64479.1, 665 aa)
- AceE, Pyruvate dehydrogenase complex, dehydrogenase (E1) component (COG2609; EC 1.2.4.1): methR_P2903 (BCG65088.1, 893 aa)
Not found in this genome: PorD (COG1144), PflD (COG1882), PDC1 (COG3961)
